L-kynurenine degradation in Actinocorallia herbida

Class: Amino-acid degradation. Proteins placed by automatic annotation (unreviewed entries).

Sub-pathway: L-alanine and anthranilate from L-kynurenine
Step 1 of 1: kynureninase (EC 3.7.1.3). Genes: kynU (EDD29_2000, A0A3N1CTD0)
  3-hydroxy-L-kynurenine + H2O = 3-hydroxyanthranilate + L-alanine + H(+) [RHEA:25143]
  L-kynurenine + H2O = anthranilate + L-alanine + H(+) [RHEA:16813]
